Organism: Candidatus Kuenenia stuttgartiensis, genome GCF_900232105.1 (Planctomycetota); 9 of 11 orthologous groups of one pathway present.

- IlvB, Acetolactate synthase large subunit (COG0028; EC 2.2.1.6): KSMBR1_RS02770 (WP_099323958.1, 544 aa), KSMBR1_RS07165 (WP_099324701.1, 557 aa)
  2 pyruvate + H(+) = (2S)-2-acetolactate + CO2
- IlvH, Acetolactate synthase small subunit (COG0440; EC 2.2.1.6): KSMBR1_RS12045 (WP_099325551.1, 159 aa)
  2 pyruvate + H(+) = (2S)-2-acetolactate + CO2
- IlvC, Ketol-acid reductoisomerase (COG0059; EC 1.1.1.86): KSMBR1_RS12050 (WP_099325552.1, 334 aa)
  (1) (2R)-2,3-dihydroxy-3-methylbutanoate + NADP(+) = (2S)-2-acetolactate + NADPH + H(+). (2) (2R,3R)-2,3-dihydroxy-3-methylpentanoate + NADP(+) = (S)-2-ethyl-2-hydroxy-3-oxobutanoate + NADPH + H(+)
- IlvD, Dihydroxyacid dehydratase (COG0129; EC 4.2.1.9): KSMBR1_RS15145 (WP_230408005.1, 554 aa)
  (2R)-2,3-dihydroxy-3-methylbutanoate = 3-methyl-2-oxobutanoate + H2O
- LeuA, Isopropylmalate synthase (COG0119; EC 2.3.3.13): KSMBR1_RS10820 (WP_099325344.1, 458 aa), KSMBR1_RS18315 (WP_099326614.1, 501 aa), KSMBR1_RS19040 (WP_230408020.1, 534 aa)
  3-methyl-2-oxobutanoate + acetyl-CoA + H2O = (2S)-2-isopropylmalate + CoA + H(+)
- LeuC, 3-isopropylmalate dehydratase large subunit (COG0065; EC 4.2.1.33): KSMBR1_RS13910 (WP_099325867.1, 430 aa)
  (2R,3S)-3-isopropylmalate = (2S)-2-isopropylmalate
- LeuD, 3-isopropylmalate dehydratase small subunit (COG0066; EC 4.2.1.33): KSMBR1_RS13900 (WP_099325866.1, 162 aa)
  (2R,3S)-3-isopropylmalate = (2S)-2-isopropylmalate
- IlvE, Branched-chain amino acid aminotransferase (COG0115; EC 2.6.1.42): KSMBR1_RS01345 (WP_099323709.1, 285 aa), KSMBR1_RS02650 (WP_157820337.1, 306 aa), KSMBR1_RS07725 (WP_157820456.1, 53 aa)
  L-leucine + 2-oxoglutarate = 4-methyl-2-oxopentanoate + L-glutamate
- AspB, Alanine aminotransferase (COG0436; EC 2.6.1.2): KSMBR1_RS08660 (WP_099324961.1, 434 aa), KSMBR1_RS10180 (WP_099325234.1, 391 aa), KSMBR1_RS11935 (WP_099325532.1, 391 aa), KSMBR1_RS14305 (WP_099325928.1, 363 aa), KSMBR1_RS17845 (WP_099326541.1, 395 aa)
  L-alanine + 2-oxoglutarate = pyruvate + L-glutamate
Not found in this genome: IlvA (COG1171), TyrB (COG1448)

Pathway or system: Isoleucine, leucine, valine biosynthesis.
